Endocrine resistance - Trichechus manatus latirostris (Florida manatee)
KEGG pathway tmu01522
Organism: Trichechus manatus latirostris (Florida manatee) (Eukaryotes > Animals > Mammals > other Eutheria)
The steps and any description are KEGG's general ones. This genome's genes are matched to them by orthology.
Class: Human Diseases > Drug resistance: antineoplastic

Endocrine therapy is a key treatment strategy to control or eradicate hormone-responsive breast cancer. The most commonly used endocrine therapy agents are selective estrogen receptor modulators (SERMs, e.g. tamoxifen), estrogen synthesis inhibitors (e.g. aromatase inhibitors (AIs) such as anastrozole, letrozole, and exemestane), and selective estrogen receptor down-regulators (SERDs, e.g. fulvestrant). However, resistance to these agents has become a major clinical obstacle. Mechanisms of endocrine resistance include loss of ER-alpha expression, altered expression of coactivators or coregulators that play a critical role in ER-mediated gene transcription, ligand-independent growth factor signaling cascades that activate kinases and ER-phosphorylation, altered availability of active tamoxifen metabolites regulated by drug-metabolizing enzymes, such as CYP2D6, and deregulation of the cell cycle and apoptotic machinery.

[Interactions and regulation (reference wiring, genes placed by orthology)]
- Endoxifen inhibits ESR1/ESR2.
- Fulvestrant (JAN/USP/INN) inhibits ESR1/ESR2.
- Estradiol-17beta has lost its interaction with ESR1/ESR2.
- ESR1/ESR2 binds NCOA3/MED1/101354667 [CARM1].
- Estradiol-17beta activates GPER1.
- GPER1 activates GNAS/101348142 [GNAS].
- GNAS/101348142 [GNAS] activates SRC and ADCY1 group (ADCY1, ADCY2, ADCY3, ADCY4, ADCY5, ADCY6, ADCY7, ADCY8, ADCY9).
- SRC activates MMP2/MMP9.
- MMP2/MMP9 activates HBEGF.
- HBEGF activates HBEGF.
- HBEGF activates EGFR.
- EGFR activates SHC1 group (SHC1, SHC2, SHC3, SHC4) and PIK3CA group (PIK3CA, PIK3CB, PIK3CD, PIK3R2, PIK3R1, PIK3R3).
- SHC1 group activates GRB2.
- GRB2 activates SOS2/SOS1.
- SOS2/SOS1 activates HRAS/KRAS/NRAS.
- HRAS/KRAS/NRAS activates ARAF/BRAF/RAF1.
- ARAF/BRAF/RAF1 activates MAP2K1/MAP2K2 by phosphorylation.
- MAP2K1/MAP2K2 activates MAPK3/MAPK1 by phosphorylation.
- MAPK3/MAPK1 activates JUN and FOS by phosphorylation.
- PIK3CA group indirectly activates AKT3/AKT2/AKT1.
- AKT3/AKT2/AKT1 indirectly activates MTOR.
- MTOR activates RPS6KB2/RPS6KB1.
- RPS6KB2/RPS6KB1 activates NCOA3/MED1/101354667 [CARM1], ESR1/ESR2 and FOS/JUN/SP1 by phosphorylation.
- NCOA3/MED1/101354667 [CARM1] binds FOS/JUN/SP1.
- ADCY1 group activates 3',5'-Cyclic AMP.
- 3',5'-Cyclic AMP activates PRKACB/PRKACA.
- PRKACB/PRKACA inhibits ARAF/BRAF/RAF1 by phosphorylation.
- PRKACB/PRKACA activates ESR1/ESR2, NCOA3/MED1/101354667 [CARM1], FOS/JUN/SP1 and RPS6KB2/RPS6KB1 by phosphorylation.
- ESR1/ESR2 binds NCOR1.
- IGF1 activates 101355333 [IGF1R].
- 101355333 [IGF1R] activates SHC1 group and PIK3CA group.
- GPER1 binds PTK2 and SRC.
- PTK2 binds SRC.
- PTK2 activates PIK3CA group.
- Tamoxifen (INN) activates GPER1.
- ERBB2 activates SHC1 group and PIK3CA group.
- NCOA3/MED1/101354667 [CARM1] binds SRC.
- SRC activates ESR1/ESR2, NCOA3/MED1/101354667 [CARM1] and FOS/JUN/SP1 by phosphorylation.
- MAPK11 group (MAPK11, MAPK12, MAPK14, MAPK13) activates ESR1/ESR2, NCOA3/MED1/101354667 [CARM1] and FOS/JUN/SP1 by phosphorylation.
- JAG1/JAG2 activates NOTCH1 group (NOTCH1, NOTCH2, NOTCH3, NOTCH4).
- BCL2 inhibits BAX and BAD.
- MAPK8/MAPK10/MAPK9 activates ESR1/ESR2, NCOA3/MED1/101354667 [CARM1] and FOS/JUN/SP1 by phosphorylation.
- MDM2 inhibits TP53.
- TP53 activates 101345867 [CDKN2A], CDKN2C, CDKN1A and CDKN1B.
- CDKN1A inhibits CDK4.
- CDK4 inhibits RB1.
- RB1 inhibits E2F1/E2F2/E2F3.
- 101345867 [CDKN2A] inhibits CDK4.
- CDKN1B inhibits CDK4.
- CDKN2C inhibits CDK4.
- CCND1 activates CDK4.
- DLL4/DLL1/DLL3 activates NOTCH1 group.

[Genes]
- PIK3CA (101346849): phosphatidylinositol 4,5-bisphosphate 3-kinase catalytic subunit alpha isoform isoform X1 [K00922; EC 2.7.1.153]
- PIK3CB (101358678): phosphatidylinositol 4,5-bisphosphate 3-kinase catalytic subunit beta isoform isoform X1 [K00922; EC 2.7.1.153]
- PIK3CD (101359658): phosphatidylinositol 4,5-bisphosphate 3-kinase catalytic subunit delta isoform isoform X2 [K00922; EC 2.7.1.153]
- MMP2 (101358817): matrix metalloproteinase-2 (gelatinase A) [K01398; EC 3.4.24.24]
- MMP9 (101347888): matrix metalloproteinase-9 (gelatinase B) [K01403; EC 3.4.24.35]
- CDK4 (101355276): cyclin-dependent kinase 4 [K02089; EC 2.7.11.22]
- BAD (101352047): Bcl-2-antagonist of cell death [K02158]
- BAX (101356564): apoptosis regulator BAX [K02159]
- BCL2 (101347007): apoptosis regulator Bcl-2 isoform X1 [K02161]
- NOTCH1 (101348816): neurogenic locus notch homolog protein 1 [K02599]
- PIK3R2 (101343804): phosphatidylinositol 3-kinase regulatory subunit beta [K02649]
- PIK3R1 (101347746): phosphatidylinositol 3-kinase regulatory subunit alpha isoform X1 [K02649]
- PIK3R3 (101351035): phosphatidylinositol 3-kinase regulatory subunit gamma [K02649]
- HRAS (101342804): GTPase HRas isoform X2 [K02833]
- SOS2 (101347392): son of sevenless [K03099]
- SOS1 (101359592): son of sevenless [K03099]
- GPER1 (101355130): G-protein coupled estrogen receptor 1 [K04246]
- PRKACB (101342638): cAMP-dependent protein kinase catalytic subunit beta isoform X1 [K04345; EC 2.7.11.11]
- PRKACA (101348995): cAMP-dependent protein kinase catalytic subunit alpha [K04345; EC 2.7.11.11]
- EGFR (101356822): epidermal growth factor receptor [K04361; EC 2.7.10.1]
- GRB2 (101359012): growth factor receptor-bound protein 2 [K04364]
- BRAF (101353421): B-Raf proto-oncogene serine/threonine-protein kinase [K04365; EC 2.7.11.1]
- RAF1 (101357840): RAF proto-oncogene serine/threonine-protein kinase [K04366; EC 2.7.11.1]
- MAP2K1 (101343332): mitogen-activated protein kinase kinase 1 [K04368; EC 2.7.12.2]
- MAP2K2 (101341078): mitogen-activated protein kinase kinase 2 [K04369; EC 2.7.12.2]
- MAPK3 (101340589): mitogen-activated protein kinase 1/3 [K04371; EC 2.7.11.24]
- MAPK1 (101358526): mitogen-activated protein kinase 1/3 [K04371; EC 2.7.11.24]
- FOS (101357016): proto-oncogene c-Fos [K04379]
- MAPK8 (101343546): mitogen-activated protein kinase 8/9/10 (c-Jun N-terminal kinase) [K04440; EC 2.7.11.24]
- MAPK10 (101351734): mitogen-activated protein kinase 8/9/10 (c-Jun N-terminal kinase) [K04440; EC 2.7.11.24]
- MAPK9 (101351967): mitogen-activated protein kinase 8/9/10 (c-Jun N-terminal kinase) [K04440; EC 2.7.11.24]
- MAPK11 (101347350): p38 MAP kinase [K04441; EC 2.7.11.24]
- MAPK12 (101352466): p38 MAP kinase [K04441; EC 2.7.11.24]
- MAPK14 (101361614): p38 MAP kinase [K04441; EC 2.7.11.24]
- MAPK13 (101361872): p38 MAP kinase [K04441; EC 2.7.11.24]
- JUN (101361653): transcription factor AP-1 [K04448]
- TP53 (101351852): cellular tumor antigen p53 [K04451]
- AKT3 (101350197): RAC serine/threonine-protein kinase [K04456; EC 2.7.11.1]
- AKT2 (101356099): RAC serine/threonine-protein kinase [K04456; EC 2.7.11.1]
- AKT1 (101360493): RAC serine/threonine-protein kinase [K04456; EC 2.7.11.1]
- CCND1 (101359745): G1/S-specific cyclin-D1 [K04503]
- 101348142: guanine nucleotide-binding protein G(s) subunit alpha [K04632]
- GNAS (101361837): guanine nucleotide-binding protein G(s) subunit alpha [K04632]
- NCOR1 (101359018): nuclear receptor co-repressor 1 [K04650]
- SP1 (101349790): transcription factor Sp1 [K04684]
- RPS6KB2 (101343535): ribosomal protein S6 kinase beta [K04688; EC 2.7.11.1]
- RPS6KB1 (101354510): ribosomal protein S6 kinase beta [K04688; EC 2.7.11.1]
- ERBB2 (101354844): receptor tyrosine-protein kinase erbB-2 [K05083; EC 2.7.10.1]
- 101355333: insulin-like growth factor 1 receptor [K05087; EC 2.7.10.1]
- IGF1 (101361934): insulin-like growth factor 1 [K05459]
- ABCB11 (101351850): bile salt export pump isoform X2 [K05664]
- SRC (101342555): proto-oncogene tyrosine-protein kinase Src [K05704; EC 2.7.10.2]
- PTK2 (101351714): focal adhesion kinase 1 [K05725; EC 2.7.10.2]
- 101354667: histone-arginine methyltransferase CARM1-like [K05931; EC 2.1.1.319]
- DLL4 (101351506): delta-like protein 4 [K06051]
- DLL1 (101360018): delta-like protein 1 [K06051]
- DLL3 (101361650): delta-like protein 3 [K06051]
- JAG1 (101354200): protein jagged-1 [K06052]
- SHC1 (101358105): SHC-transforming protein 1 [K06279]
- RB1 (101355952): retinoblastoma-associated protein isoform X3 [K06618]
- E2F3 (101346679): transcription factor E2F3 isoform X1 [K06620]
- 101345867: cyclin-dependent kinase inhibitor 2A [K06621]
- CDKN2C (101341387): cyclin-dependent kinase inhibitor 2C [K06622]
- CDKN1B (101360273): cyclin-dependent kinase inhibitor 1B [K06624]
- CDKN1A (101342008): cyclin-dependent kinase inhibitor 1A [K06625]
- MDM2 (101349408): E3 ubiquitin-protein ligase Mdm2 isoform X1 [K06643; EC 2.3.2.27]
- MTOR (101343808): serine/threonine-protein kinase mTOR [K07203; EC 2.7.11.1]
- KRAS (101347525): GTPase KRas isoform X3 [K07827]
- NRAS (101344230): GTPase NRas isoform X1 [K07828]
- ADCY1 (101354868): adenylate cyclase 1 [K08041; EC 4.6.1.1]
- ADCY2 (101360334): adenylate cyclase 2 [K08042; EC 4.6.1.1]
- ADCY3 (101349290): adenylate cyclase 3 [K08043; EC 4.6.1.1]
- ADCY4 (101350438): adenylate cyclase 4 [K08044; EC 4.6.1.1]
- ADCY5 (101346041): adenylate cyclase 5 [K08045; EC 4.6.1.1]
- ADCY6 (101349243): adenylate cyclase 6 [K08046; EC 4.6.1.1]
- ADCY7 (101341715): adenylate cyclase 7 [K08047; EC 4.6.1.1]
- ADCY8 (101350704): adenylate cyclase 8 [K08048; EC 4.6.1.1]
- ADCY9 (101344705): adenylate cyclase 9 [K08049; EC 4.6.1.1]
- HBEGF (101344556): heparin-binding EGF-like growth factor [K08523]
- ESR1 (101351018): estrogen receptor [K08550]
- ESR2 (101351029): estrogen receptor beta [K08551]
- ARAF (101351589): A-Raf proto-oncogene serine/threonine-protein kinase [K08845; EC 2.7.11.1]
- E2F2 (101357556): transcription factor E2F2 [K09389]
- NCOA3 (101346625): nuclear receptor coactivator 3 [K11256; EC 2.3.1.48]
- MED1 (101352974): mediator of RNA polymerase II transcription subunit 1 [K15144]
- SHC2 (101359726): SHC-transforming protein 2 [K17447]
- SHC3 (101360084): SHC-transforming protein 3 [K17448]
- SHC4 (101355900): SHC-transforming protein 4 [K17449]
- E2F1 (101357348): transcription factor E2F1 [K17454]
- NOTCH2 (101356889): neurogenic locus notch homolog protein 2 isoform X2 [K20994]
- NOTCH3 (101358955): neurogenic locus notch homolog protein 3 [K20995]
- NOTCH4 (101356189): neurogenic locus notch homolog protein 4 isoform X1 [K20996]
- JAG2 (101361011): protein jagged-2 [K21635]
